MapMan bin: Phytohormone action > auxin > conjugation and degradation
Species: Oryza sativa ssp. japonica
Database: MapMan bin assignment (PLAZA 5.0)
Identifier: 11.2.3
Parent bin: Phytohormone action > auxin
Child terms with annotated genes: Phytohormone action > auxin > conjugation and degradation > indole-3-acetic acid-amido synthetase (4); Phytohormone action > auxin > conjugation and degradation > indole-3-acetic acid carboxyl methyltransferase (MES17) (4); Phytohormone action > auxin > conjugation and degradation > SAM dependent carboxyl methyltransferase (IAMT1) (2); Phytohormone action > auxin > conjugation and degradation > indole-3-acetic acid dioxygenase (2)

Phytohormone action > auxin > conjugation and degradation > indole-3-acetic acid-amido synthetase (4):
LOC4326893, LOC4327043, LOC4343785, LOC4339234

Phytohormone action > auxin > conjugation and degradation > indole-3-acetic acid carboxyl methyltransferase (MES17) (4):
- LOC4349614 (methylesterase 17)
- LOC4351330 (methylesterase 17)
- LOC4351331 (methylesterase 17)
- LOC9269489 (methylesterase 17)

Phytohormone action > auxin > conjugation and degradation > SAM dependent carboxyl methyltransferase (IAMT1) (2):
- LOC4337315 (indole-3-acetate O-methyltransferase 1-like)
- LOC4340899 (indole-3-acetate O-methyltransferase 1-like)

Phytohormone action > auxin > conjugation and degradation > indole-3-acetic acid dioxygenase (2):
- LOC4336150 (2-oxoglutarate-dependent dioxygenase DAO-like)
- LOC9266172 (2-oxoglutarate-dependent dioxygenase DAO)
